A KEGG organism pathway
Organism: Rhinolophus hipposideros (lesser horseshoe bat) (Eukaryotes > Animals > Mammals > Chiroptera)
Genes are placed on KEGG's reference pathway by orthology. The organism may not use every step.
Only part of this genome's gene assignments is listed here.

Interactions and regulation (reference wiring, genes placed by orthology):
- Key: -> activation, -| inhibition, => induced expression, =| repressed expression, --- binding, -+- dissociation, ..> indirect effect, -/- lost interaction, ... state change.
- MDM2/LOC308487148 -| TP53
- CREBBP/EP300 -| TP53

Genes:
- PKM (308497112): pyruvate kinase [K00873; EC 2.7.1.40]
- PIK3CA (308489018): phosphatidylinositol-4,5-bisphosphate 3-kinase catalytic subunit alpha/beta/delta [K00922; EC 2.7.1.153]
- PIK3CD (308501275): phosphatidylinositol-4,5-bisphosphate 3-kinase catalytic subunit alpha/beta/delta [K00922; EC 2.7.1.153]
- PIK3CB (308507213): phosphatidylinositol-4,5-bisphosphate 3-kinase catalytic subunit alpha/beta/delta [K00922; EC 2.7.1.153]
- CDK1 (308508091): cyclin-dependent kinase 1 [K02087; EC 2.7.11.22, 2.7.11.23]
- CDK4 (308502524): cyclin-dependent kinase 4 [K02089; EC 2.7.11.22]
- CDK6 (308510648): cyclin-dependent kinase 6 [K02091; EC 2.7.11.22]
- BAD (308504277): Bcl-2-antagonist of cell death [K02158]
- BAX (308489750): apoptosis regulator BAX [K02159]
- CASP3 (308496667): caspase 3 [K02187; EC 3.4.22.56]
- LOC308497428 (308497428): caspase 3 [K02187; EC 3.4.22.56]
- CDK2 (308502603): cyclin-dependent kinase 2 [K02206; EC 2.7.11.22]
- CHEK1 (308492405): serine/threonine-protein kinase CHEK1 [K02216; EC 2.7.11.1]
- POLB (308497014): DNA polymerase beta [K02330; EC 2.7.7.7, 4.2.99.-]
- NFKB1 (308496654): nuclear factor NF-kappa-B p105 subunit [K02580]
- PIK3R1 (308499960): phosphoinositide-3-kinase regulatory subunit alpha/beta/delta [K02649]
- LOC308500685 (308500685): phosphoinositide-3-kinase regulatory subunit alpha/beta/delta [K02649]
- PIK3R2 (308509166): phosphoinositide-3-kinase regulatory subunit alpha/beta/delta [K02649]
- TBP (308491859): transcription initiation factor TFIID TATA-box-binding protein [K03120]
- LOC308492233 (308492233): transcription initiation factor TFIID TATA-box-binding protein [K03120]
- TBPL2 (308497094): transcription initiation factor TFIID TATA-box-binding protein [K03120]
- LOC308499813 (308499813): transcription initiation factor TFIIH subunit 2 [K03142]
- LTBR (308502223): lymphotoxin beta receptor TNFR superfamily member 3 [K03159]
- TRADD (308490501): tumor necrosis factor receptor type 1-associated DEATH domain protein [K03171]
- TRAF1 (308504974): TNF receptor-associated factor 1 [K03172]
- TRAF2 (308504960): TNF receptor-associated factor 2 [K03173; EC 2.3.2.27]
- TRAF3 (308497597): TNF receptor-associated factor 3 [K03174]
- C3 (308508757): complement component 3 [K03990]
- CCR3 (308507435): C-C chemokine receptor type 3 [K04178]
- LOC308507581 (308507581): C-C chemokine receptor type 5 [K04180]
- CCR8 (308507426): C-C chemokine receptor type 8 [K04183]
- PRKACB (308500581): protein kinase A [K04345; EC 2.7.11.11]
- PRKACA (308509116): protein kinase A [K04345; EC 2.7.11.11]
- GRB2 (308489056): growth factor receptor-bound protein 2 [K04364]
- MAPK1 (308492400): mitogen-activated protein kinase 1/3 [K04371; EC 2.7.11.24]
- MAPK3 (308493891): mitogen-activated protein kinase 1/3 [K04371; EC 2.7.11.24]
- ATF4 (308501708): cyclic AMP-dependent transcription factor ATF-4 [K04374]
- LOC308490717 (308490717): cell division control protein 42 [K04393]
- CDC42 (308501025): cell division control protein 42 [K04393]
- CASP8 (308498653): caspase 8 [K04398; EC 3.4.22.61]
- TP53 (308489091): tumor protein p53 [K04451]
- NFKB2 (308508303): nuclear factor of kappa light polypeptide gene enhancer in B-cells 2 [K04469]
- CREBBP (308493412): E1A/CREB-binding protein [K04498; EC 2.3.1.48]
- EP300 (308502650): E1A/CREB-binding protein [K04498; EC 2.3.1.48]
- CCND1 (308504223): G1/S-specific cyclin-D1 [K04503]
- RBL1 (308491198): retinoblastoma-like protein 1 [K04681]
- STAT3 (308488292): signal transducer and activator of transcription 3 [K04692]
- NFKBIA (308497343): NF-kappa-B inhibitor alpha [K04734]
- RELA (308504232): transcription factor p65 [K04735]
- IL6ST (308500231): interleukin 6 signal transducer [K05060]
- ACTN4 (308490143): actinin alpha 1/4 [K05699]
- ACTN1 (308497761): actinin alpha 1/4 [K05699]
- SRC (308490806): tyrosine-protein kinase Src [K05704; EC 2.7.10.2]
- PXN (308492084): paxillin [K05760]
- LYN (308506919): tyrosine-protein kinase Lyn [K05854; EC 2.7.10.2]
- SYK (308504916): spleen tyrosine kinase [K05855; EC 2.7.10.2]
- CREB1 (308498640): cyclic AMP-responsive element-binding protein 1 [K05870]
- RBPJL (308491096): recombining binding protein suppressor of hairless [K06053]
- RBPJ (308496554): recombining binding protein suppressor of hairless [K06053]
- KAT2A (308488025): histone acetyltransferase [K06062; EC 2.3.1.48]
- LOC308505686 (308505686): histone acetyltransferase [K06062; EC 2.3.1.48]
- KAT2B (308507087): histone acetyltransferase [K06062; EC 2.3.1.48]
- LOC308492267 (308492267): histone deacetylase 1/2 [K06067; EC 3.5.1.98]
- HDAC2 (308495837): histone deacetylase 1/2 [K06067; EC 3.5.1.98]
- HDAC1 (308500836): histone deacetylase 1/2 [K06067; EC 3.5.1.98]
- RB1 (308496980): retinoblastoma-associated protein [K06618]
- CDKN1B (308502540): cyclin-dependent kinase inhibitor 1B [K06624]
- CCNE1 (308490222): G1/S-specific cyclin-E1 [K06626]
- CCNE2 (308506730): G1/S-specific cyclin-E1 [K06626]
- CCNA1 (308496708): cyclin-A [K06627]
- LOC308502188 (308502188): cyclin-A [K06627]
- CCNA2 (308509286): cyclin-A [K06627]
- YWHAE (308488188): 14-3-3 protein epsilon [K06630]
- LOC308487148 (308487148): E3 ubiquitin-protein ligase Mdm2 [K06643; EC 2.3.2.27]
- MDM2 (308502521): E3 ubiquitin-protein ligase Mdm2 [K06643; EC 2.3.2.27]
- LOC308490635 (308490635): MHC class I antigen [K06751]
- LOC308492028 (308492028): MHC class I antigen [K06751]
- LOC308493120 (308493120): MHC class I antigen [K06751]
- LOC308493836 (308493836): MHC class I antigen [K06751]
- LOC308495411 (308495411): MHC class I antigen [K06751]
- LOC308495428 (308495428): MHC class I antigen [K06751]
- LOC308495767 (308495767): MHC class I antigen [K06751]
- LOC308495768 (308495768): MHC class I antigen [K06751]
- LOC308495769 (308495769): MHC class I antigen [K06751]
- LOC308495770 (308495770): MHC class I antigen [K06751]
- LOC308495772 (308495772): MHC class I antigen [K06751]
- LOC308495773 (308495773): MHC class I antigen [K06751]
- LOC308495774 (308495774): MHC class I antigen [K06751]
- LOC308495777 (308495777): MHC class I antigen [K06751]
- LOC308496214 (308496214): MHC class I antigen [K06751]
- LOC308496216 (308496216): MHC class I antigen [K06751]
- IKBKG (308495469): inhibitor of nuclear factor kappa-B kinase subunit gamma [K07210]
- NRAS (308487838): GTPase NRas [K07828]
- RASA2 (308507518): Ras GTPase-activating protein 2 [K08053]
- CREB5 (308510290): cyclic AMP-responsive element-binding protein 5 [K09047]
- CREB3L4 (308487917): cyclic AMP-responsive element-binding protein 3 [K09048]
- CREB3L2 (308493079): cyclic AMP-responsive element-binding protein 3 [K09048]
- CREB3L1 (308503642): cyclic AMP-responsive element-binding protein 3 [K09048]
- CREB3 (308504621): cyclic AMP-responsive element-binding protein 3 [K09048]
- CREB3L3 (308509144): cyclic AMP-responsive element-binding protein 3 [K09048]
- ATF6B (308496238): cyclic AMP-dependent transcription factor ATF-6 beta [K09049]
- TRAF5 (308487904): TNF receptor-associated factor 5 [K09849]
- PMAIP1 (308509756): phorbol-12-myristate-13-acetate-induced protein 1 [K10131]
- CCND3 (308496127): G1/S-specific cyclin-D3 [K10152]
- DDB1 (308504197): DNA damage-binding protein 1 [K10610]
- UBR4 (308501155): E3 ubiquitin-protein ligase UBR4 [K10691; EC 2.3.2.27]
- JAK1 (308500692): Janus kinase 1 [K11217; EC 2.7.10.2]
- LOC308488956 (308488956): signal transducer and activator of transcription 5A [K11223]
- STAT5B (308488072): signal transducer and activator of transcription 5B [K11224]
- LOC308487140 (308487140): histone H2B [K11252]
- LOC308487319 (308487319): histone H2B [K11252]
- LOC308487442 (308487442): histone H2B [K11252]
- LOC308487485 (308487485): histone H2B [K11252]
- LOC308487690 (308487690): histone H2B [K11252]
- LOC308487774 (308487774): histone H2B [K11252]
- LOC308487775 (308487775): histone H2B [K11252]
- H2BK1 (308492933): histone H2B [K11252]
- LOC308495009 (308495009): histone H2B [K11252]
- LOC308495010 (308495010): histone H2B [K11252]
- LOC308495011 (308495011): histone H2B [K11252]
- LOC308495013 (308495013): histone H2B [K11252]
- LOC308495707 (308495707): histone H2B [K11252]
- LOC308495708 (308495708): histone H2B [K11252]
- LOC308499751 (308499751): histone H2B [K11252]
- LOC308510706 (308510706): histone H2B [K11252]
- LOC308510707 (308510707): histone H2B [K11252]
- LOC308510708 (308510708): histone H2B [K11252]
- LOC308510709 (308510709): histone H2B [K11252]
- LOC308510710 (308510710): histone H2B [K11252]
- LOC308510711 (308510711): histone H2B [K11252]
- LOC308510712 (308510712): histone H2B [K11252]
- LOC308510713 (308510713): histone H2B [K11252]
- LOC308510714 (308510714): histone H2B [K11252]
- LOC308510715 (308510715): histone H2B [K11252]
- LOC308510716 (308510716): histone H2B [K11252]
- HDAC3 (308491702): histone deacetylase 3 [K11404; EC 3.5.1.98]
- HDAC5 (308488924): histone deacetylase 4/5 [K11406; EC 3.5.1.98]
- HDAC4 (308499257): histone deacetylase 4/5 [K11406; EC 3.5.1.98]
- HDAC6 (308494562): histone deacetylase 6 [K11407; EC 3.5.1.98]
- HDAC7 (308502499): histone deacetylase 7 [K11408; EC 3.5.1.98]
- HDAC9 (308510644): histone deacetylase 9 [K11409; EC 3.5.1.98]
- HDAC11 (308505963): histone deacetylase 11 [K11418; EC 3.5.1.98]
- DDX3X (308495524): ATP-dependent RNA helicase DDX3X [K11594; EC 5.6.2.7]
- USP7 (308493405): ubiquitin carboxyl-terminal hydrolase 7 [K11838; EC 3.4.19.12]
- DLG1 (308507816): disks large protein 1 [K12076]
- BAK1 (308496178): Bcl-2 homologous antagonist/killer [K14021]
- VDAC3 (308497015): voltage-dependent anion channel protein 3 [K15041]
- LOC308509224 (308509224): voltage-dependent anion channel protein 3 [K15041]
- VAC14 (308490533): vacuole morphology and inheritance protein 14 [K15305]
- SND1 (308492862): staphylococcal nuclease domain-containing protein 1 [K15979]
- SCRIB (308506674): protein scribble [K16175]
- YWHAB (308491313): 14-3-3 protein beta/theta/zeta [K16197]
- LOC308496741 (308496741): 14-3-3 protein beta/theta/zeta [K16197]
- LOC308500013 (308500013): 14-3-3 protein beta/theta/zeta [K16197]
- YWHAQ (308506275): 14-3-3 protein beta/theta/zeta [K16197]
- YWHAZ (308506850): 14-3-3 protein beta/theta/zeta [K16197]
- LOC308507201 (308507201): 14-3-3 protein beta/theta/zeta [K16197]
- YWHAH (308492511): 14-3-3 protein gamma/eta [K16198]
- YWHAG (308500086): 14-3-3 protein gamma/eta [K16198]
- HDAC10 (308502014): histone deacetylase 10 [K18671; EC 3.5.1.98]

Name of this pathway: Viral carcinogenesis - Rhinolophus hipposideros (lesser horseshoe bat)
KEGG pathway rhii05203
Class: Human Diseases > Cancer: overview

There is a strong association between viruses and the development of human malignancies. We now know that at least six human viruses, Epstein-Barr virus (EBV), hepatitis B virus (HBV), hepatitis C virus (HCV), human papilloma virus (HPV), human T-cell lymphotropic virus (HTLV-1) and Kaposi's associated sarcoma virus (KSHV) contribute to 10-15% of the cancers worldwide. Via expression of many potent oncoproteins, these tumor viruses promote an aberrant cell-proliferation via modulating cellular cell-signaling pathways and escape from cellular defense system such as blocking apoptosis. Human tumor virus oncoproteins can also disrupt pathways that are necessary for the maintenance of the integrity of host cellular genome. Viruses that encode such activities can contribute to initiation as well as progression of human cancers.
